RNA processing > RNA modification > mRNA methylation > N6-methyladenosine methylation reading > methylation reader (ECT)
Spirodela polyrhiza, MapMan bin assignment (PLAZA 5.0)

Identifier: 16.5.8.2.1
Parent bin: RNA processing > RNA modification > mRNA methylation > N6-methyladenosine methylation reading

Genes assigned to this bin (6):
Spipo3G0075700, Spipo26G0028900, Spipo2G0011600, Spipo24G0027800, Spipo7G0053600, Spipo5G0029500
